Organism: Bradyrhizobium rifense. Proteins placed by automatic annotation (unreviewed entries).

Sub-pathway: (R)-lactate from methylglyoxal
Step 2 of 2: hydroxyacylglutathione hydrolase (EC 3.1.2.6). Genes: gloB (FXB40_40360, A0A5D3JZ85)
  an S-(2-hydroxyacyl)glutathione + H2O = a 2-hydroxy carboxylate + glutathione + H(+) [RHEA:21864]

Pathway: methylglyoxal degradation (secondary metabolite metabolism) in Bradyrhizobium rifense.
